Organism: Rattus norvegicus (translated from human by orthology)
Evidence: text mining, prediction, high-throughput screens or automatic expansion of pathway diagrams; not curated as such by hand

Text-mined or predicted regulation:
1. Transcription factors without a cited paper, each regulates transcription of [this gene product]: A0A8I5ZMQ8, Egr1, Gata2, Hnf4a [PAZAR, DoRothEA confidence D]

Target: Sdr42e2
Identifier: A0A8I6A8Y0